Organism: Schrenkiella parvula
Source: MapMan bin assignment (PLAZA 5.0)

Genes assigned to this bin (3):
- Sp2g06890
- SpUn0090_0020
- SpUn0014_0040

MapMan bin: Cell cycle organisation > organelle division > plastid division > FtsZ ring placement > assembly regulator (ARC6)
Identifier: 13.6.1.2.5
Parent bin: Cell cycle organisation > organelle division > plastid division > FtsZ ring placement
